EMBL GEMs Hyphomonas jannaschiana VP2: Membrane Metabolism
Organism: Hyphomonas jannaschiana VP2
9 reactions and 1 gene.
The model file names no subsystems; reactions are grouped by the subsystem or pathway that their identifiers have in BiGG, VMH, KEGG or MetaCyc, so a group may be only a fragment of its pathway.

1. FASm220
   3 H+ + (S)-Methylmalonyl-CoA + 2 NADPH + Arachidic acid => CO2 + CoA + H2O + 2 NADP+ + Methyl behenic acid  (cytosol)
   Genes: WP_035582770.1

2. FASm240
   3 H+ + (S)-Methylmalonyl-CoA + 2 NADPH + Methyl behenic acid => CO2 + CoA + H2O + 2 NADP+ + Dimethyl lignoceric acid  (cytosol)
   Genes: WP_035582770.1

3. FASm260
   3 H+ + (S)-Methylmalonyl-CoA + 2 NADPH + Dimethyl lignoceric acid => CO2 + CoA + H2O + 2 NADP+ + Tri-methyl hexacosanoate  (cytosol)
   Genes: WP_035582770.1

4. FASm280
   3 H+ + (S)-Methylmalonyl-CoA + 2 NADPH + Tri-methyl hexacosanoate => CO2 + CoA + H2O + 2 NADP+ + Tetra-methyl octacosanoate  (cytosol)
   Genes: WP_035582770.1

5. PDIMAS
   2 H+ + 2 Tetra-methyl octacosanoate + Phthiocerol A => 2 H2O + Phthiocerol dimycocerosate A (Mtb)  (cytosol)

6. PREPTHS
   14 H+ + 2 Malonyl-CoA + 2 (S)-Methylmalonyl-CoA + 10 NADPH + Eicosanoyl-ACP (n-C20:0) => 2 CO2 + 4 CoA + 5 H2O + 10 NADP+ + Phthiocerol precursor bound ACP  (cytosol)

7. PREPHACPH
   H2O + Phthiocerol precursor bound ACP => Acyl carrier protein + H+ + Phthiocerol precursor  (cytosol)

8. PHTHDLS
   H+ + Phthiocerol precursor => CO2 + Phthiodolone  (cytosol)

9. PHTHS
   S-Adenosyl-L-methionine + NADPH + Phthiodolone => S-Adenosyl-L-homocysteine + NADP+ + Phthiocerol A  (cytosol)